One subsystem of Alcaligenes sp. CHO6 (Dengtongchu/Genome-metabolic-model), a genome-scale metabolic model of Alcaligenes sp. CHO6: 16 reactions and 22 genes.
The model file names no subsystems; reactions are grouped by the subsystem or pathway that their identifiers have in BiGG, VMH, KEGG or MetaCyc, so a group may be only a fragment of its pathway.

reaction | equation | compartment | EC | gene rule | PMID
Aspartate kinase | L-Aspartate + ATP ⇌ 4-Phospho-L-aspartate + ADP | cytosol | 2.7.2.4 | WP_003802636.1 | -
Aspartate-semialdehyde dehydrogenase | L-Aspartate 4-semialdehyde + NADP+ + Phosphate ⇌ 4-Phospho-L-aspartate + H+ + NADPH | cytosol | 1.2.1.11 | WP_003799579.1 | -
L-allo-threonine dehydrogenase | L-Allo-threonine + NADP+ ⇌ L-2-Amino-3-oxobutanoate + H+ + NADPH | cytosol | 1.1.1.381 | WP_059318719.1 or WP_240208711.1 | -
Homoserine dehydrogenase (NADPH) | L-Homoserine + NADP+ ⇌ L-Aspartate 4-semialdehyde + H+ + NADPH | cytosol | 1.1.1.3 | WP_301606997.1 | -
Dihydrodipicolinate synthase | L-Aspartate 4-semialdehyde + Pyruvate → 2,3-Dihydrodipicolinate + 2 H2O + H+ | cytosol | - | WP_003802721.1 or WP_003803436.1 | -
Dihydrodipicolinate reductase (NADPH) | 2,3-Dihydrodipicolinate + H+ + NADPH → NADP+ + 2,3,4,5-Tetrahydrodipicolinate | cytosol | 1.3.1.26 | WP_003803308.1 | -
Tetrahydrodipicolinate succinylase | H2O + Succinyl-CoA + 2,3,4,5-Tetrahydrodipicolinate → CoA + N-Succinyl-2-L-amino-6-oxoheptanedioate | cytosol | 2.3.1.117 | WP_003801431.1 or WP_219235212.1 | -
Succinyldiaminopimelate transaminase | 2-Oxoglutarate + N-Succinyl-LL-2,6-diaminoheptanedioate ⇌ L-Glutamate + N-Succinyl-2-L-amino-6-oxoheptanedioate | cytosol | 2.6.1.17 | WP_003799135.1 or WP_003799611.1 or WP_240209160.1 | -
Homoserine kinase | ATP + L-Homoserine → ADP + H+ + O-Phospho-L-homoserine | cytosol | 2.7.1.39 | WP_336579435.1 | -
Threonine synthase | H2O + O-Phospho-L-homoserine → Phosphate + L-Threonine | cytosol | 4.2.3.1 | WP_003802433.1 | -
Threonine aldolase | L-Threonine → Acetaldehyde + Glycine | cytosol | 4.1.2.48, 4.1.2.5 | WP_003803204.1 or WP_003803210.1 | -
Succinyl-diaminopimelate desuccinylase | H2O + N-Succinyl-LL-2,6-diaminoheptanedioate → LL-2,6-Diaminoheptanedioate + Succinate | cytosol | 3.5.1.18 | WP_003801435.1 | -
Diaminopimelate epimerase | LL-2,6-Diaminoheptanedioate ⇌ Meso-2,6-Diaminoheptanedioate | cytosol | 5.1.1.7 | WP_131071226.1 | -
Diaminopimelate decarboxylase | Meso-2,6-Diaminoheptanedioate + H+ → CO2 + L-Lysine | cytosol | 4.1.1.20 | WP_336580009.1 | -
Lysine decarboxylase | H+ + L-Lysine → 1,5-Diaminopentane + CO2 | cytosol | 4.1.1.18 | WP_003802458.1 or WP_003803916.1 | -
L-allo-Threonine Aldolase | L-Allo-threonine → Acetaldehyde + Glycine | cytosol | - | WP_003803210.1 | -

Subsystem: Threonine and Lysine Metabolism